Organism: Alistipes timonensis JC136. Proteins placed by automatic annotation (unreviewed entries).

Sub-pathway: menaquinol from 1,4-dihydroxy-2-naphthoate
Step 1 of 2: 1,4-dihydroxy-2-naphthoate polyprenyltransferase (EC 2.5.1.74). Genes: menA (SAMN05444145_104164, A0A1H4C4X0)
  an all-trans-polyprenyl diphosphate + 1,4-dihydroxy-2-naphthoate + H(+) = a 2-demethylmenaquinol + CO2 + diphosphate [RHEA:26478]
Step 2 of 2: demethylmenaquinone methyltransferase (EC 2.1.1.163). Genes: menG (SAMN05444145_104224, A0A1H4C9R2)
  a 2-demethylmenaquinol + S-adenosyl-L-methionine = a menaquinol + S-adenosyl-L-homocysteine + H(+) [RHEA:42640]

Not placed at a step:
Other members. Genes: SAMN05444145_103211 (A0A1H4B2F9)

Pathway: menaquinone biosynthesis (quinol/quinone metabolism) in Alistipes timonensis JC136.
